Photobacterium_phosphoreum_A12_bc58_testmultiplegenomes (TheMEMOLab/SalmonMicrobialGenomeAtlas_SMGA): Methane metabolism
Organism: Photobacterium phosphoreum
3 reactions and 7 genes.

- Coenzyme F420 [cytosol] + Hydrogen [cytosol] + 2 H+ [cytosol] -> Reduced coenzyme F420 [cytosol] + 2 H+ [extracellular space]. Coenzyme F420 hydrogenase, encoded by Photobacterium_phosphoreum_A12_bc58__testmultiplegenomes.RAST.CDS.4633 or Photobacterium_phosphoreum_A12_bc58__testmultiplegenomes.RAST.CDS.837 or Photobacterium_phosphoreum_A12_bc58__testmultiplegenomes.RAST.CDS.835 or Photobacterium_phosphoreum_A12_bc58__testmultiplegenomes.RAST.CDS.836 or Photobacterium_phosphoreum_A12_bc58__testmultiplegenomes.RAST.CDS.2864.
- hydroxymethylglutathione + NAD+ <-> S-formylglutathionate(1-) + H+ + NADH in the cytosol. formaldehyde dehydrogenase (EC 1.1.1, 1.1.1.284), encoded by Photobacterium_phosphoreum_A12_bc58__testmultiplegenomes.RAST.CDS.2715 or Photobacterium_phosphoreum_A12_bc58__testmultiplegenomes.RAST.CDS.1353.
- S-(hydroxymethyl)glutathione(1-) + NADP+ <-> S-formylglutathionate(1-) + H+ + NADPH in the cytosol. S-(hydroxymethyl)glutathione:NADP+ oxidoreductase, encoded by Photobacterium_phosphoreum_A12_bc58__testmultiplegenomes.RAST.CDS.2715 or Photobacterium_phosphoreum_A12_bc58__testmultiplegenomes.RAST.CDS.1353.

Genes: Photobacterium_phosphoreum_A12_bc58__testmultiplegenomes.RAST.CDS.4633, Photobacterium_phosphoreum_A12_bc58__testmultiplegenomes.RAST.CDS.837, Photobacterium_phosphoreum_A12_bc58__testmultiplegenomes.RAST.CDS.835, Photobacterium_phosphoreum_A12_bc58__testmultiplegenomes.RAST.CDS.836, Photobacterium_phosphoreum_A12_bc58__testmultiplegenomes.RAST.CDS.2864, Photobacterium_phosphoreum_A12_bc58__testmultiplegenomes.RAST.CDS.2715, Photobacterium_phosphoreum_A12_bc58__testmultiplegenomes.RAST.CDS.1353